EMBL GEMs Shimazuella kribbensis DSM 45090: Inorganic Ion Transport and Metabolism
Organism: Shimazuella kribbensis DSM 45090
18 reactions and 6 genes.
The model file names no subsystems; reactions are grouped by the subsystem or pathway that their identifiers have in BiGG, VMH, KEGG or MetaCyc, so a group may be only a fragment of its pathway.

1. Cuprous Oxidase (Cu+1) (CU1Opp), EC 1.16.3
   4 Cu+ + 4 H+ + O2 → 4 Cu2+ + 2 H2O  (periplasm)
   Genes: WP_028776019.1

2. Copper transport in via permease (no H+) (CU2tpp)
   Cu2+ [periplasm] → Cu2+ [cytosol]

3. Copper (Cu+2) ABC transporter (periplasm) (CU2abcpp), EC 3.6.3.4
   ATP [cytosol] + Cu2+ [cytosol] + H2O [cytosol] → ADP [cytosol] + H+ [cytosol] + Phosphate [cytosol] + Cu2+ [periplasm]
   Genes: WP_028777375.1

4. Enterochelin Esterase (ENTERES), EC 3.1.1
   Enterochelin + 3 H2O → 3 2,3-dihydroxybenzoylserine + 3 H+  (cytosol)

5. Ferroxidase (FEROpp), EC 1.16.3.1
   4 Fe2+ + 4 H+ + O2 → 4 Fe3+ + 2 H2O  (periplasm)
   Genes: WP_028776019.1

6. Mercury (Hg+2) ABC transporter (periplasm) (HG2abcpp)
   ATP [cytosol] + H2O [cytosol] + Hg2+ [cytosol] → ADP [cytosol] + H+ [cytosol] + Phosphate [cytosol] + Hg2+ [periplasm]
   Genes: WP_028777375.1

7. Magnesium (Mg+2) ABC transporter (ubtake, periplasm) (MG2uabcpp), EC 3.6.3.2
   ATP [cytosol] + H2O [cytosol] + Magnesium [periplasm] → ADP [cytosol] + H+ [cytosol] + Magnesium [cytosol] + Phosphate [cytosol]
   Genes: WP_028776956.1 or WP_028777656.1

8. Ammonia reversible transport (periplasm) (NH4tpp)
   Ammonium [periplasm] ⇌ Ammonium [cytosol]
   Genes: none (spontaneous)

9. Nitrite transport in via proton symport, reversible (periplasm) (NO2t2rpp)
   H+ [periplasm] + Nitrite [periplasm] ⇌ H+ [cytosol] + Nitrite [cytosol]

10. O2 transport via diffusion (periplasm) (O2tpp)
   O2 [periplasm] ⇌ O2 [cytosol]
   Genes: none (spontaneous)

11. Phosphate reversible transport via symport (periplasm) (PIt2rpp)
   H+ [periplasm] + Phosphate [periplasm] ⇌ H+ [cytosol] + Phosphate [cytosol]
   Genes: WP_028776324.1

12. Zinc (Zn+2) ABC transporter, efflux (periplasm) (ZN2abcpp), EC 3.6.3.5
   ATP [cytosol] + H2O [cytosol] + Zinc [cytosol] → ADP [cytosol] + H+ [cytosol] + Phosphate [cytosol] + Zinc [periplasm]
   Genes: WP_028777375.1

13. Cadmium (Cd+2) ABC transporter (periplasm) (CD2abcpp), EC 3.6.3.46
   ATP [cytosol] + Cadmium [cytosol] + H2O [cytosol] → ADP [cytosol] + H+ [cytosol] + Phosphate [cytosol] + Cadmium [periplasm]
   Genes: WP_028777375.1

14. Cadmium (+2) transport in via permease (no H+) (CD2tpp)
   Cadmium [periplasm] → Cadmium [cytosol]

15. Cobalt (Co+2) ABC transporter (periplasm) (COBALT2abcpp)
   ATP [cytosol] + Co2+ [cytosol] + H2O [cytosol] → ADP [cytosol] + H+ [cytosol] + Phosphate [cytosol] + Co2+ [periplasm]
   Genes: WP_028777375.1 or WP_037464508.1

16. Cobalt transport in via permease (no H+) (COBALT2tpp)
   Co2+ [periplasm] → Co2+ [cytosol]

17. Nickle (Ni+2) ABC transporter (periplasm) (NI2abcpp), EC 3.6.3.24
   ATP [cytosol] + H2O [cytosol] + Nickel [cytosol] → ADP [cytosol] + H+ [cytosol] + Phosphate [cytosol] + Nickel [periplasm]
   Genes: WP_028777375.1

18. Nickel (+2) transport in via permease (no H+) (NI2tpp)
   Nickel [periplasm] → Nickel [cytosol]

Genes: WP_028777375.1, WP_037464508.1, WP_028776019.1, WP_028776956.1, WP_028777656.1, WP_028776324.1